Organism: Microlunatus soli. Proteins placed by automatic annotation (unreviewed entries).

Sub-pathway: AMP from ADP
Step 1 of 1: adenylate kinase (EC 2.7.4.3). Genes: adk (SAMN04489812_3728, A0A1H1WP62)
  AMP + ATP = 2 ADP [RHEA:12973]

Sub-pathway: AMP from adenine
Step 1 of 1: adenine phosphoribosyltransferase (EC 2.4.2.7). Genes: apt (SAMN04489812_5944, A0A1H2AHD4)
  AMP + diphosphate = 5-phospho-alpha-D-ribose 1-diphosphate + adenine [RHEA:16609]

Pathway: AMP biosynthesis via salvage pathway (purine metabolism) in Microlunatus soli.
